One subsystem of EMBL GEMs Halanaerobium hydrogeniformans, a genome-scale metabolic model of Halanaerobium hydrogeniformans: 6 reactions and 4 genes.
The model file names no subsystems; reactions are grouped by the subsystem or pathway that their identifiers have in BiGG, VMH, KEGG or MetaCyc, so a group may be only a fragment of its pathway.

- H2O + Cellobiose -> 2 D-Glucose in the extracellular space. Beta glucosidase  cellobiose (EC 3.2.1.21, 3.2.1.74), encoded by WP_013404741.1.
- H2O + Alpha Methyl D glucoside -> D-Glucose + Methanol in the extracellular space. Beta glucosidase  methyl alpha D glucoside (EC 3.2.1.21), encoded by WP_013404741.1.
- H2O + Beta Methylglucoside -> D-Glucose + Methanol in the extracellular space. Beta glucosidase (EC 3.2.1.21), encoded by WP_013404741.1.
- 2 H2O + Dextrin -> 2 D-Glucose in the cytosol. Maltodextrin glucosidase  dextrin, encoded by WP_013406658.1.
- Beta D glucose 6 phosphate <-> Beta D Glucose 1 phosphate in the cytosol. B phosphoglucomutase (EC 5.4.2.6), encoded by WP_013406468.1.
- H2O + Salicin 6-phosphate -> D-Glucose 6-phosphate + 2 Hydroxymethyl phenol in the cytosol. Salicin 6 phosphate glucohydrolase (EC 3.2.1.86), encoded by WP_013404740.1 or WP_013404741.1.

Genes: WP_013404741.1, WP_013406658.1, WP_013406468.1, WP_013404740.1

Subsystem: Carbohydrates and related molecules